Lacticaseibacillus paracasei KCKM 0245
======================================

Carbohydrate-active enzymes of this genome, by CAZy family (locus or protein name [GenBank protein]).
Taxonomy ID: 1597
Lineage: cellular organisms; Bacteria; Bacillati; Bacillota; Bacilli; Lactobacillales; Lactobacillaceae; Lacticaseibacillus
Glycoside Hydrolases (GH) in 37 proteins; GlycosylTransferases (GT) in 31 proteins; Polysaccharide Lyases (PL) in 2 proteins; Carbohydrate Esterases (CE) in 3 proteins; Carbohydrate-Binding Modules (CBM) in 6 proteins

GH1
  RF667_09790 [WMX59426.1]
  RF667_14535 (LacG) [WMX60294.1]
  RF667_07500 [WMX61738.1]
  RF667_05785 [WMX61428.1]
GH2
  RF667_13200 (EbgA) [WMX60059.1]
GH3
  RF667_14710 [WMX60327.1]
GH4
  RF667_09995 [WMX59465.1]
GH13
  RF667_01530 [WMX60616.1]
  RF667_09855 [WMX59438.1]
  RF667_13410 [WMX61824.1]
  RF667_06690 [WMX61592.1]
  RF667_07090 [WMX61665.1]
  RF667_14330 (TreC) [WMX60254.1]
GH20
  RF667_12585 [WMX59944.1]
GH25
  RF667_02110 [WMX60721.1]
  RF667_02610 [WMX60815.1]
GH25+CBM50
  RF667_13335 [WMX60084.1]
  RF667_01095 [WMX60534.1]
GH29
  RF667_09760 [WMX59420.1]
  RF667_05975 [WMX61462.1]
  RF667_10360 [WMX59532.1]
GH31
  RF667_13400 [WMX60095.1]
GH32
  RF667_07100 [WMX61667.1]
GH35
  RF667_12610 [WMX59948.1]
GH36
  RF667_01815 [WMX60668.1]
  RF667_06990 [WMX61646.1]
GH38
  RF667_09805 [WMX59429.1]
GH65
  RF667_01540 [WMX60618.1]
GH73
  RF667_02280 [WMX60753.1]
GH88
  RF667_09920 [WMX59450.1]
GH105
  RF667_14040 (fragment) [WMX60205.1]
GH125
  RF667_09800 [WMX59428.1]
GH136
  RF667_09880 [WMX61797.1]
GH170
  RF667_06970 [WMX61643.1]
  RF667_10680 [WMX59596.1]
GT2
  RF667_06835 [WMX61619.1]
  RF667_12340 [WMX61815.1]
  RF667_12415 [WMX59913.1]
  RF667_09970 [WMX59460.1]
  RF667_12345 [WMX59899.1]
  RF667_02195 [WMX60737.1]
  RF667_02250 [WMX60747.1]
  RF667_14745 [WMX60334.1]
  RF667_12335 [WMX59898.1]
  RF667_14520 [WMX60291.1]
GT4
  RF667_11640 [WMX59766.1]
  RF667_00630 [WMX60454.1]
  RF667_11645 (Asp1) [WMX59767.1]
  RF667_01105 [WMX60536.1]
  RF667_06850 [WMX61622.1]
  RF667_02640 [WMX60820.1]
  RF667_01100 [WMX60535.1]
  RF667_00635 [WMX60455.1]
  RF667_06820 [WMX61616.1]
  RF667_10885 [WMX59634.1]
  RF667_06830 [WMX61618.1]
GT5
  RF667_06700 (GlgA) [WMX61594.1]
GT8
  RF667_01805 [WMX60666.1]
  RF667_01800 [WMX60665.1]
GT28
  RF667_03380 (MurG) [WMX60960.1]
GT35
  RF667_06695 [WMX61593.1]
GT51
  RF667_00390 [WMX60434.1]
  RF667_04340 [WMX61148.1]
  RF667_05530 [WMX61378.1]
GT119
  RF667_02840 [WMX60858.1]
  RF667_03580 [WMX60999.1]
PL8
  RF667_10005 [WMX59467.1]
PL12
  RF667_09890 [WMX59444.1]
CE4
  RF667_06540 [WMX61563.1]
CE9
  RF667_12605 (NagA) [WMX59947.1]
  RF667_05925 (NagA) [WMX61453.1]
CBM34+GH13
  RF667_01535 [WMX60617.1]
CBM48+GH13
  RF667_06715 (GlgB) [WMX61597.1]
CBM50
  RF667_06375 [WMX61531.1]
  RF667_03840 [WMX61051.1]